Diabetic cardiomyopathy - Capra hircus (goat)
KEGG pathway chx05415
Organism: Capra hircus (goat) (Eukaryotes > Animals > Mammals > Artiodactyla)
Projected from a reference pathway through KEGG orthologs, so not all of it need apply to this organism.
Class: Human Diseases > Cardiovascular disease

Diabetic cardiomyopathy has been defined as left ventricular dysfunction that occurs among patients with diabetes mellitus independent of a recognized cause such as coronary artery disease or hypertension. The pathogenesis of diabetic cardiomyopathy broadly involves hyperglycemia, increased circulating fatty acids, and insulin resistance contributing to reactive oxygen species (ROS) generation, mitochondrial dysfunction, impaired calcium metabolism, Renin-Angiotensin System (RAS) activation, and altered substrate metabolism. These effects result in cardiac fibrosis, hypertrophy, cardiomyocyte death, contractile dysfunction, endothelial cell damage and eventually heart failure. In the process of cardiac fibrosis, cardiac fibroblasts are the final effector cell.

Interactions and regulation (reference wiring, genes placed by orthology)
- UDP-N-acetyl-alpha-D-glucosamine activates CAMK2D group (CAMK2D, CAMK2B, CAMK2A, CAMK2G), TNNI3 and PLN.
- UDP-N-acetyl-alpha-D-glucosamine inhibits SP1.
- CAMK2D group activates RYR2.
- SP1 indirectly activates ATP2A2/ATP2A3/ATP2A1.
- PRKCB indirectly activates NFKB1/RELA.
- NFKB1/RELA induces expression of MMP2/MMP9, COL1A1 group (COL1A1, COL1A2, COL3A1, 108634775 [COL1A]) and TGFB1/TGFB2/TGFB3.
- NFKB1/RELA indirectly activates AGT, REN and 102171280 [CMA1] group (102171280 [CMA1], 102174387 [CMA1], 102183868 [CMA1], 102188216 [CMA1], 108635220 [CMA1], 108638489 [CMA1]).
- [Protein]-N(epsilon)-(carboxymethyl)lysine/[Protein]-N(epsilon)-(carboxyethyl)lysine/[Protein]-pyrraline indirectly activates NFKB1/RELA.
- [Protein]-N(epsilon)-(carboxymethyl)lysine/[Protein]-N(epsilon)-(carboxyethyl)lysine/[Protein]-pyrraline activates AGER.
- AGER indirectly activates MAPK13 group (MAPK13, MAPK12, MAPK11, MAPK14), the complex of CYBB + 102188617 [CYBA] + NCF1 + NCF2 + RAC1/RAC2 + NCF4, NFKB1/RELA and MAPK8/MAPK9/MAPK10.
- REN activates Angiotensin I.
- Hydrogen peroxide/Superoxide indirectly activates NFKB1/RELA.
- 102171280 [CMA1] group activates Angiotensin II.
- AGTR1 indirectly activates the complex of CYBB + 102188617 [CYBA] + NCF1 + NCF2 + RAC1/RAC2 + NCF4.
- Fatty acid activates PPARA.
- PPARA induces expression of CPT1B, PDK3/PDK2/PDK4 and CD36/100860959 [CD36]/108633303 [CD36].
- INS activates INSR.
- INSR activates IRS1 by phosphorylation.
- IRS1 has lost its interaction with PIK3CA group (PIK3CA, PIK3CD, PIK3CB, PIK3R2, PIK3R3, PIK3R1).
- PIK3CA group has lost its interaction with Phosphatidylinositol-3,4,5-trisphosphate.
- Phosphatidylinositol-3,4,5-trisphosphate activates AKT1/AKT3/AKT2.
- AKT1/AKT3/AKT2 indirectly activates MTOR.
- AKT1/AKT3/AKT2 activates TBC1D4 by phosphorylation.
- AKT1/AKT3/AKT2 has lost its interaction with GSK3B.
- GSK3B inhibits GYS1/GYS2 by phosphorylation.
- GYS1/GYS2 activates Starch.
- PTEN inhibits Phosphatidylinositol-3,4,5-trisphosphate by dephosphorylation.
- N-Acylsphingosine activates PRKCA/PRKCD, PTPA, PPP1CB/PPP1CC/PPP1CA, CTSD and PRKCZ.
- PRKCA/PRKCD inhibits IRS1 by phosphorylation.
- PDK3/PDK2/PDK4 inhibits PDHA1/PDHA2/PDHB.
- Hydrogen peroxide activates VDAC1 group (VDAC1, VDAC2, VDAC3, SLC25A4, SLC25A5, SLC25A31, PPIF, 102178813 [SLC25A4S]).
- Hydrogen peroxide/Superoxide indirectly activates PRKCA/PRKCB/PRKCG.
- PRKCA/PRKCB/PRKCG indirectly inhibits NOS3.
- NOS3 activates Nitric oxide.
- UDP-N-acetyl-alpha-D-glucosamine inhibits NOS3.
- PARP1 inhibits GAPDH/102181016 [GAPDH].
- TGFB1/TGFB2/TGFB3 activates TGFBR1/TGFBR2.
- TGFBR1/TGFBR2 activates SMAD2/SMAD3.
- SMAD2/SMAD3 induces expression of TGFB1/TGFB2/TGFB3, COL1A1 group and MMP2/MMP9.
- 102171917 [ACE]/106503207 [ACE] activates Angiotensin II.
- Angiotensin II activates AGTR1.
- AGTR1 indirectly activates PLCB2 group (PLCB2, PLCB4, PLCB1, PLCB3).
- D-Glucose indirectly activates PRKCB.
- PRKCB indirectly activates TGFB1/TGFB2/TGFB3, COL1A1 group and MMP2/MMP9.
- Diacylglycerol activates PLCB2 group and PRKCB.
- D-Glucose indirectly inhibits G6PD.
- G6PD has lost its interaction with NADPH.
- GSR has lost its interaction with Glutathione.

Genes
- G6PD (102171321): glucose-6-phosphate 1-dehydrogenase isoform X1 [K00036; EC 1.1.1.49, 1.1.1.363]
- GAPDH (100860872): glyceraldehyde-3-phosphate dehydrogenase [K00134; EC 1.2.1.12]
- 102181016: LOW QUALITY PROTEIN: glyceraldehyde-3-phosphate dehydrogenase-like [K00134; EC 1.2.1.12]
- PDHA1 (102168710): pyruvate dehydrogenase E1 component subunit alpha, somatic form, mitochondrial [K00161; EC 1.2.4.1]
- PDHA2 (102187468): pyruvate dehydrogenase E1 component subunit alpha, testis-specific form, mitochondrial isoform X1 [K00161; EC 1.2.4.1]
- PDHB (102184953): pyruvate dehydrogenase E1 component subunit beta, mitochondrial [K00162; EC 1.2.4.1]
- SDHA (102183107): succinate dehydrogenase [ubiquinone] flavoprotein subunit, mitochondrial [K00234; EC 1.3.5.1]
- SDHB (102183195): succinate dehydrogenase [ubiquinone] iron-sulfur subunit, mitochondrial isoform X1 [K00235; EC 1.3.5.1]
- SDHC (102189176): succinate dehydrogenase cytochrome b560 subunit, mitochondrial [K00236]
- SDHD (100860881): succinate dehydrogenase [ubiquinone] cytochrome b small subunit, mitochondrial [K00237]
- GSR (102180650): glutathione reductase, mitochondrial isoform X1 [K00383; EC 1.8.1.7]
- 102172289: cytochrome b-c1 complex subunit Rieske, mitochondrial [K00411; EC 7.1.1.8]
- CYTB (1485868): cytochrome b [K00412]
- 102169976: ubiquinol-cytochrome c reductase cytochrome c1 subunit [K00413]
- 102188264: cytochrome b-c1 complex subunit 1, mitochondrial [K00414]
- 100861263: cytochrome b-c1 complex subunit 2, mitochondrial [K00415]
- 102176290: ubiquinol-cytochrome c reductase subunit 6 [K00416]
- 102183616: ubiquinol-cytochrome c reductase subunit 7 [K00417]
- 102171149: ubiquinol-cytochrome c reductase subunit 8 [K00418]
- 102187154: ubiquinol-cytochrome c reductase subunit 9 [K00419]
- 108635646: ubiquinol-cytochrome c reductase subunit 9 [K00419]
- 102168533: ubiquinol-cytochrome c reductase subunit 10 [K00420]
- GYS1 (102188970): glycogen [starch] synthase, muscle [K00693; EC 2.4.1.11]
- GYS2 (102189015): glycogen [starch] synthase, liver [K00693; EC 2.4.1.11]
- GFPT2 (102170134): glutamine--fructose-6-phosphate aminotransferase [isomerizing] 2 [K00820; EC 2.6.1.16]
- GFPT1 (102175034): glutamine--fructose-6-phosphate aminotransferase [isomerizing] 1 isoform X1 [K00820; EC 2.6.1.16]
- PDK3 (102180838): pyruvate dehydrogenase kinase, isozyme 3 isoform X1 [K00898; EC 2.7.11.2]
- PDK2 (102185217): pyruvate dehydrogenase kinase, isozyme 2 [K00898; EC 2.7.11.2]
- PDK4 (102190015): pyruvate dehydrogenase kinase, isozyme 4 [K00898; EC 2.7.11.2]
- PIK3CA (102168391): phosphatidylinositol 4,5-bisphosphate 3-kinase catalytic subunit alpha isoform [K00922; EC 2.7.1.153]
- PIK3CD (102177551): phosphatidylinositol 4,5-bisphosphate 3-kinase catalytic subunit delta isoform isoform X1 [K00922; EC 2.7.1.153]
- PIK3CB (102185042): phosphatidylinositol 4,5-bisphosphate 3-kinase catalytic subunit beta isoform [K00922; EC 2.7.1.153]
- PTEN (102185891): phosphatidylinositol 3,4,5-trisphosphate 3-phosphatase and dual-specificity protein phosphatase PTEN isoform X2 [K01110; EC 3.1.3.16, 3.1.3.48, 3.1.3.67]
- 102171917: angiotensin-converting enzyme isoform X1 [K01283; EC 3.4.15.1]
- 106503207: angiotensin-converting enzyme [K01283; EC 3.4.15.1]
- 102171280: mast cell protease 2-like [K01329; EC 3.4.21.39]
- 102174387: mast cell protease 2 isoform X1 [K01329; EC 3.4.21.39]
- 102183868: LOW QUALITY PROTEIN: mast cell protease 2 [K01329; EC 3.4.21.39]
- 102188216: mast cell protease 2-like [K01329; EC 3.4.21.39]
- 108635220: mast cell protease 2-like [K01329; EC 3.4.21.39]
- 108638489: mast cell protease 2-like [K01329; EC 3.4.21.39]
- CTSD (106504021): cathepsin D [K01379; EC 3.4.23.5]
- REN (102190154): renin [K01380; EC 3.4.23.15]
- MMP2 (102184364): 72 kDa type IV collagenase [K01398; EC 3.4.24.24]
- MMP9 (102168469): matrix metalloproteinase-9 precursor [K01403; EC 3.4.24.35]
- ATP8 (1485860): ATP synthase F0 subunit 8 [K02125]
- ATP6 (1485861): ATP synthase F0 subunit 6 [K02126]
- ATP5PB (102178499): ATP synthase F(0) complex subunit B1, mitochondrial [K02127]
- ATP5MC1 (102168293): ATP synthase F(0) complex subunit C1, mitochondrial [K02128]
- ATP5MC2 (102168606): ATP synthase F(0) complex subunit C2, mitochondrial [K02128]
- ATP5MC3 (102180353): ATP synthase F(0) complex subunit C3, mitochondrial [K02128]
- ATP5PF (102187983): ATP synthase-coupling factor 6, mitochondrial [K02131]
- ATP5F1A (102184488): ATP synthase subunit alpha, mitochondrial [K02132]
- ATP5F1B (102186463): ATP synthase subunit beta, mitochondrial [K02133; EC 7.1.2.2]
- ATP5F1D (102188764): ATP synthase subunit delta, mitochondrial [K02134]
- 102173355: F-type H+-transporting ATPase subunit epsilon [K02135]
- ATP5F1E (102188061): ATP synthase subunit epsilon, mitochondrial [K02135]
- ATP5F1C (102171890): ATP synthase subunit gamma, mitochondrial isoform X1 [K02136]
- ATP5PO (102170632): ATP synthase subunit O, mitochondrial [K02137]
- ATP5PD (102173603): ATP synthase subunit d, mitochondrial [K02138]
- COX1 (1485858): cytochrome c oxidase subunit I [K02256; EC 7.1.1.9]
- COX2 (1485859): cytochrome c oxidase subunit II [K02261]
- COX3 (1485862): cytochrome c oxidase subunit III [K02262]
- 102179296: cytochrome c oxidase subunit 4 [K02263]
- 102188434: cytochrome c oxidase subunit 4 [K02263]
- 102191741: cytochrome c oxidase subunit 5a [K02264]
- 102179291: cytochrome c oxidase subunit 5b [K02265]
- 102172376: cytochrome c oxidase subunit 6a [K02266]
- 102181181: cytochrome c oxidase subunit 6a [K02266]
- 102179036: cytochrome c oxidase subunit 6b [K02267]
- 102184937: cytochrome c oxidase subunit 6b [K02267]
- 102173770: cytochrome c oxidase subunit 6c [K02268]
- 102175610: cytochrome c oxidase subunit 7a [K02270]
- COX7A2L (102187496): cytochrome c oxidase subunit 7a [K02270]
- 102188675: cytochrome c oxidase subunit 7a [K02270]
- 108635087: cytochrome c oxidase subunit 7a [K02270]
- 102184512: cytochrome c oxidase subunit 7b [K02271]
- 102186286: cytochrome c oxidase subunit 7b [K02271]
- 102170877: cytochrome c oxidase subunit 7c [K02272]
- 102173562: cytochrome c oxidase subunit 7c [K02272]
- 108633170: cytochrome c oxidase subunit 7c [K02272]
- 102188021: cytochrome c oxidase subunit 8 [K02273]
- NFKB1 (102175660): nuclear factor NF-kappa-B p105 subunit isoform X1 [K02580]
- PIK3R2 (102170135): phosphatidylinositol 3-kinase regulatory subunit beta isoform X1 [K02649]
- PIK3R3 (102179343): phosphatidylinositol 3-kinase regulatory subunit gamma [K02649]
- PIK3R1 (102188710): phosphatidylinositol 3-kinase regulatory subunit alpha isoform X1 [K02649]
- PRKCA (102180890): protein kinase C alpha type [K02677; EC 2.7.11.13]
- GSK3B (102176363): glycogen synthase kinase-3 beta isoform X1 [K03083; EC 2.7.11.26]
- ND1 (1485856): NADH dehydrogenase subunit 1 [K03878; EC 7.1.1.2]
- ND2 (1485857): NADH dehydrogenase subunit 2 [K03879; EC 7.1.1.2]
- ND3 (1485863): NADH dehydrogenase subunit 3 [K03880; EC 7.1.1.2]
- ND4 (1485865): NADH dehydrogenase subunit 4 [K03881; EC 7.1.1.2]
- ND4L (1485864): NADH dehydrogenase subunit 4L [K03882; EC 7.1.1.2]
- ND5 (1485866): NADH dehydrogenase subunit 5 [K03883; EC 7.1.1.2]
- ND6 (1485867): NADH dehydrogenase subunit 6 [K03884; EC 7.1.1.2]
- NDUFS1 (100861376): NADH-ubiquinone oxidoreductase 75 kDa subunit, mitochondrial [K03934; EC 7.1.1.2]
- NDUFS2 (102190747): NADH dehydrogenase [ubiquinone] iron-sulfur protein 2, mitochondrial [K03935; EC 7.1.1.2]
- NDUFS3 (102188065): NADH dehydrogenase [ubiquinone] iron-sulfur protein 3, mitochondrial [K03936; EC 7.1.1.2]
- NDUFS4 (102170635): NADH dehydrogenase [ubiquinone] iron-sulfur protein 4, mitochondrial [K03937]
- NDUFS5 (102170016): NADH dehydrogenase [ubiquinone] iron-sulfur protein 5 [K03938]
- NDUFS6 (102181207): NADH dehydrogenase [ubiquinone] iron-sulfur protein 6, mitochondrial isoform X1 [K03939]
- NDUFS7 (100860782): NADH dehydrogenase [ubiquinone] iron-sulfur protein 7, mitochondrial isoform X1 [K03940; EC 7.1.1.2]
- NDUFS8 (102185248): NADH dehydrogenase [ubiquinone] iron-sulfur protein 8, mitochondrial isoform X1 [K03941; EC 7.1.1.2]
- NDUFV1 (102184322): NADH dehydrogenase [ubiquinone] flavoprotein 1, mitochondrial [K03942; EC 7.1.1.2]
- NDUFV2 (102176841): NADH dehydrogenase [ubiquinone] flavoprotein 2, mitochondrial [K03943; EC 7.1.1.2]
- NDUFV3 (102183643): NADH dehydrogenase [ubiquinone] flavoprotein 3, mitochondrial isoform X2 [K03944]
- NDUFA1 (102177419): NADH dehydrogenase [ubiquinone] 1 alpha subcomplex subunit 1 [K03945]
- NDUFA2 (102177332): NADH dehydrogenase [ubiquinone] 1 alpha subcomplex subunit 2 [K03946]
- NDUFA3 (102172091): NADH dehydrogenase [ubiquinone] 1 alpha subcomplex subunit 3 [K03947]
- COXFA4 (100861284): cytochrome c oxidase subunit NDUFA4 [K03948]
- COXFA4L2 (102179638): NADH dehydrogenase [ubiquinone] 1 alpha subcomplex subunit 4-like 2 [K03948]
- NDUFA5 (102187560): NADH dehydrogenase [ubiquinone] 1 alpha subcomplex subunit 5 [K03949]
- NDUFA6 (102171224): NADH dehydrogenase [ubiquinone] 1 alpha subcomplex subunit 6 [K03950]
- NDUFA7 (102176032): NADH dehydrogenase [ubiquinone] 1 alpha subcomplex subunit 7 [K03951]
- NDUFA8 (102168736): NADH dehydrogenase [ubiquinone] 1 alpha subcomplex subunit 8 [K03952]
- NDUFA9 (102179361): NADH dehydrogenase [ubiquinone] 1 alpha subcomplex subunit 9, mitochondrial [K03953]
- NDUFA10 (102181922): NADH dehydrogenase [ubiquinone] 1 alpha subcomplex subunit 10, mitochondrial [K03954]
- NDUFAB1 (102170842): acyl carrier protein, mitochondrial [K03955]
- NDUFA11 (102181026): NADH dehydrogenase [ubiquinone] 1 alpha subcomplex subunit 11 [K03956]
- NDUFB1 (102189802): NADH dehydrogenase [ubiquinone] 1 beta subcomplex subunit 1 [K03957]
- NDUFB2 (102174090): NADH dehydrogenase [ubiquinone] 1 beta subcomplex subunit 2, mitochondrial [K03958]
- NDUFB3 (102168216): NADH dehydrogenase [ubiquinone] 1 beta subcomplex subunit 3 [K03959]
- NDUFB4 (102177927): NADH dehydrogenase [ubiquinone] 1 beta subcomplex subunit 4 [K03960]
- NDUFB5 (102189432): NADH dehydrogenase [ubiquinone] 1 beta subcomplex subunit 5, mitochondrial [K03961]
- NDUFB6 (102182696): NADH dehydrogenase [ubiquinone] 1 beta subcomplex subunit 6 [K03962]
- NDUFB7 (102171860): NADH dehydrogenase [ubiquinone] 1 beta subcomplex subunit 7 [K03963]
- NDUFB8 (100861349): NADH dehydrogenase [ubiquinone] 1 beta subcomplex subunit 8, mitochondrial isoform X1 [K03964]
- NDUFB9 (102188420): NADH dehydrogenase [ubiquinone] 1 beta subcomplex subunit 9 isoform X1 [K03965]
- NDUFB10 (102168407): NADH dehydrogenase [ubiquinone] 1 beta subcomplex subunit 10 [K03966]
- NDUFC1 (102186141): NADH dehydrogenase [ubiquinone] 1 subunit C1, mitochondrial [K03967]
- NDUFC2 (102182202): NADH dehydrogenase [ubiquinone] 1 subunit C2 [K03968]
- AGTR1 (102174163): type-1 angiotensin II receptor [K04166]
- TGFBR2 (100861300): LOW QUALITY PROTEIN: TGF-beta receptor type-2 [K04388; EC 2.7.11.30]
- RAC1 (102173438): ras-related C3 botulinum toxin substrate 1 isoform X1 [K04392]
- MAPK8 (100861087): mitogen-activated protein kinase 8 isoform X1 [K04440; EC 2.7.11.24]
- MAPK9 (102170408): mitogen-activated protein kinase 9 isoform X1 [K04440; EC 2.7.11.24]
- MAPK10 (102182774): mitogen-activated protein kinase 10 isoform X1 [K04440; EC 2.7.11.24]
- MAPK13 (100860996): mitogen-activated protein kinase 13 [K04441; EC 2.7.11.24]
- MAPK12 (102180926): mitogen-activated protein kinase 12 isoform X1 [K04441; EC 2.7.11.24]
- MAPK11 (102184510): mitogen-activated protein kinase 11 isoform X1 [K04441; EC 2.7.11.24]
- MAPK14 (102189174): mitogen-activated protein kinase 14 isoform X1 [K04441; EC 2.7.11.24]
- AKT1 (100860904): RAC-alpha serine/threonine-protein kinase [K04456; EC 2.7.11.1]
- AKT3 (102174051): RAC-gamma serine/threonine-protein kinase isoform X1 [K04456; EC 2.7.11.1]
- AKT2 (102187521): RAC-beta serine/threonine-protein kinase [K04456; EC 2.7.11.1]
- SMAD2 (102188455): mothers against decapentaplegic homolog 2 isoform X1 [K04500]
- CAMK2D (102175934): calcium/calmodulin-dependent protein kinase type II subunit delta isoform X1 [K04515; EC 2.7.11.17]
- CAMK2B (102176762): calcium/calmodulin-dependent protein kinase type II subunit beta isoform X1 [K04515; EC 2.7.11.17]
- CAMK2A (102185084): calcium/calmodulin-dependent protein kinase type II subunit alpha isoform X1 [K04515; EC 2.7.11.17]
- CAMK2G (102185715): calcium/calmodulin-dependent protein kinase type II subunit gamma isoform X1 [K04515; EC 2.7.11.17]
- INS (108634241): insulin [K04526]
- INSR (102168996): insulin receptor isoform X1 [K04527; EC 2.7.10.1]
- TGFBR1 (102187767): TGF-beta receptor type-1 isoform X1 [K04674; EC 2.7.11.30]
- SP1 (100860911): transcription factor Sp1 [K04684]
- RELA (102174096): transcription factor p65 [K04735]
- RYR2 (102180565): ryanodine receptor 2 [K04962]
- PLN (102170148): cardiac phospholamban [K05852]
- ATP2A2 (102174960): sarcoplasmic/endoplasmic reticulum calcium ATPase 2 [K05853; EC 7.2.2.10]
- ATP2A3 (102180626): sarcoplasmic/endoplasmic reticulum calcium ATPase 3 isoform X1 [K05853; EC 7.2.2.10]
- ATP2A1 (102187450): sarcoplasmic/endoplasmic reticulum calcium ATPase 1 isoform X1 [K05853; EC 7.2.2.10]
- PLCB2 (102169966): 1-phosphatidylinositol 4,5-bisphosphate phosphodiesterase beta-2 isoform X1 [K05858; EC 3.1.4.11]
- PLCB4 (102180505): 1-phosphatidylinositol 4,5-bisphosphate phosphodiesterase beta-4 isoform X1 [K05858; EC 3.1.4.11]
- PLCB1 (102188148): 1-phosphatidylinositol 4,5-bisphosphate phosphodiesterase beta-1 isoform X1 [K05858; EC 3.1.4.11]
- PLCB3 (102189653): 1-phosphatidylinositol 4,5-bisphosphate phosphodiesterase beta-3 [K05858; EC 3.1.4.11]
- VDAC1 (102173290): voltage-dependent anion-selective channel protein 1 [K05862]
- SLC25A4 (100861351): ADP/ATP translocase 1 [K05863]
- SLC25A5 (102173075): ADP/ATP translocase 2 [K05863]
- SLC25A31 (102176546): ADP/ATP translocase 4 [K05863]
- 102178813: solute carrier family 25 (mitochondrial adenine nucleotide translocator), member 4/5/6/31 [K05863]
- PRKCD (102171471): protein kinase C delta type isoform X1 [K06068; EC 2.7.11.13]
- COL1A1 (100860828): collagen alpha-1(I) chain isoform X1 [K06236]
- COL1A2 (100860940): collagen alpha-2(I) chain [K06236]
- 108634775: collagen type I alpha [K06236]
- CD36 (100860958): platelet glycoprotein 4 [K06259]
- 100860959: CD36-like protein [K06259]
- 108633303: platelet glycoprotein 4-like [K06259]
- PPP1CB (102170985): serine/threonine-protein phosphatase PP1-beta catalytic subunit [K06269; EC 3.1.3.16]
- PPP1CC (102181064): serine/threonine-protein phosphatase PP1-gamma catalytic subunit [K06269; EC 3.1.3.16]
- PPP1CA (102181571): serine/threonine-protein phosphatase PP1-alpha catalytic subunit [K06269; EC 3.1.3.16]
- SLC2A4 (102183003): solute carrier family 2, facilitated glucose transporter member 4 [K07191]
- MTOR (100860902): serine/threonine-protein kinase mTOR [K07203; EC 2.7.11.1]
- PPARA (100861393): peroxisome proliferator-activated receptor alpha isoform X1 [K07294]
- SLC2A1 (102174800): solute carrier family 2, facilitated glucose transporter member 1 [K07299]
- RAC2 (102178149): ras-related C3 botulinum toxin substrate 2 [K07860]
- 102188617: cytochrome b-245 light chain [K08009]
- NCF2 (102171728): neutrophil cytosol factor 2 isoform X2 [K08010]
- NCF1 (102176291): neutrophil cytosol factor 1 [K08011]
- NCF4 (102175930): neutrophil cytosol factor 4 [K08012]
- CPT2 (102180988): carnitine O-palmitoyltransferase 2, mitochondrial [K08766; EC 2.3.1.21]
- PPIF (102187374): peptidyl-prolyl cis-trans isomerase F, mitochondrial [K09565; EC 5.2.1.8]
- AGT (102187651): angiotensinogen [K09821]
- NDUFB11 (102188663): NADH dehydrogenase [ubiquinone] 1 beta subcomplex subunit 11, mitochondrial [K11351]
- NDUFA13 (102187118): NADH dehydrogenase [ubiquinone] 1 alpha subcomplex subunit 13 [K11353]
- TNNI3 (100860775): troponin I, cardiac muscle [K12044]
- NOS3 (102185338): nitric oxide synthase, endothelial [K13242; EC 1.14.13.39]
- TGFB1 (102191364): transforming growth factor beta-1 proprotein precursor [K13375]
- TGFB2 (100861228): transforming growth factor beta-2 isoform X1 [K13376]
- TGFB3 (102189962): transforming growth factor beta-3 [K13377]
- VDAC2 (102169457): voltage-dependent anion-selective channel protein 2 [K15040]
- VDAC3 (102176666): voltage-dependent anion-selective channel protein 3 isoform X1 [K15041]
- IRS1 (102184858): insulin receptor substrate 1 [K16172]
- PTPA (102170705): serine\/threonine-protein phosphatase 2A activator [K17605]
- TBC1D4 (102180863): TBC1 domain family member 4 isoform X1 [K17902]
- PRKCZ (102186420): protein kinase C zeta type isoform X1 [K18952; EC 2.7.11.13]
- CPT1B (102187210): LOW QUALITY PROTEIN: carnitine O-palmitoyltransferase 1, muscle isoform [K19523; EC 2.3.1.21]
- PRKCB (102172114): protein kinase C beta type isoform X2 [K19662; EC 2.7.11.13]
- PRKCG (102175984): protein kinase C gamma type [K19663; EC 2.7.11.13]
- COL3A1 (100860938): collagen alpha-1(III) chain [K19720]
- AGER (102168873): advanced glycosylation end product-specific receptor isoform X2 [K19722]
- CYBB (102175938): cytochrome b-245 heavy chain [K21421; EC 1.-.-.-]
- MPC1L (102173276): mitochondrial pyruvate carrier 1 [K22138]
- MPC1 (102186769): mitochondrial pyruvate carrier 1 [K22138]
- MPC2 (102188451): mitochondrial pyruvate carrier 2 [K22139]
- 108637636: mitochondrial pyruvate carrier 2 [K22139]
- SMAD3 (102169293): mothers against decapentaplegic homolog 3 isoform X1 [K23605]
- PARP1 (102190248): poly [ADP-ribose] polymerase 1 [K24070; EC 2.4.2.30]
